# RNA degradation - Yersinia pestis CO92 (biovar Orientalis)
KEGG pathway ype03018
Organism: Yersinia pestis CO92 (biovar Orientalis) (Prokaryotes > Bacteria > Enterobacteria > Yersinia)
Derived from the reference map by orthology, which does not show that the pathway is active here.
Class: Genetic Information Processing > Folding, sorting and degradation

[Genes]
  YPO0786: conserved hypothetical protein [K08311; EC 3.6.1.-]
  ams (YPO1590): ribonuclease E [K08300; EC 3.1.26.12]
  mmrA (YPO3869): putative DEAD-box helicase [K03732; EC 5.6.2.7]
  eno (YPO3376): enolase [K01689; EC 4.2.1.11]
  pnp (YPO3490): polyribonucleotide nucleotidyltransferase [K00962; EC 2.7.7.8]
  rnr (YPO0380): ribonuclease R [K12573; EC 3.1.13.1]
  csdA (YPO3488): cold-shock dead-box protein A [K05592; EC 5.6.2.7]
  recQ (YPO3833): ATP-dependent DNA helicase [K03654; EC 5.6.2.4]
  nitA (YPO3867): transcription termination factor [K03628]
  pfkA (YPO0078): 6-phosphofructokinase [K00850; EC 2.7.1.11]
  dnaK (YPO0468): chaperone protein DnaK [K04043]
  crpA (YPO0351): 60 kDa chaperonin [K04077; EC 5.6.1.7]
  ymr (YPO0373): yersinia multiple regulator [K03666]
  ppk (YPO2836): polyphosphate kinase [K00937; EC 2.7.4.1]
  pcnB (YPO3399): poly(A) polymerase [K00970; EC 2.7.7.19]
